A KEGG organism pathway
Organism: Amaranthus tricolor (tampala) (Eukaryotes > Plants > Eudicots > Amaranth family)
Derived from the reference map by orthology, which does not show that the pathway is active here.

[Reactions]
Formononetin => 2'-Hydroxyformononetin. Formononetin + [Reduced NADPH---hemoprotein reductase] + Oxygen <=> 2'-Hydroxyformononetin + [Oxidized NADPH---hemoprotein reductase] + H2O (R06560, EC 1.14.14.89, 1.14.14.90). Catalysed by isoflavone/4'-methoxyisoflavone 2'-hydroxylase: 130821740, 130824092, 130814919, 130815482.
Daidzein => 2'-Hydroxydaidzein. Daidzein + [Reduced NADPH---hemoprotein reductase] + Oxygen <=> 2'-Hydroxydaidzein + [Oxidized NADPH---hemoprotein reductase] + H2O (R06606, EC 1.14.14.90). Catalysed by isoflavone/4'-methoxyisoflavone 2'-hydroxylase: 130821740, 130824092, 130814919, 130815482.
Pseudobaptigenin => 2',7-Dihydroxy-4',5'-methylenedioxyisoflavone. Pseudobaptigenin + [Reduced NADPH---hemoprotein reductase] + Oxygen <=> 2',7-Dihydroxy-4',5'-methylenedioxyisoflavone + [Oxidized NADPH---hemoprotein reductase] + H2O (R07746, EC 1.14.14.90). Catalysed by isoflavone/4'-methoxyisoflavone 2'-hydroxylase: 130821740, 130824092, 130814919, 130815482.
Biochanin A => 2'-Hydroxybiochanin A. Biochanin A + [Reduced NADPH---hemoprotein reductase] + Oxygen <=> 2'-Hydroxybiochanin A + [Oxidized NADPH---hemoprotein reductase] + H2O (R06561, EC 1.14.14.90). Catalysed by isoflavone/4'-methoxyisoflavone 2'-hydroxylase: 130821740, 130824092, 130814919, 130815482.
Genistein => 2'-Hydroxygenistein. Genistein + [Reduced NADPH---hemoprotein reductase] + Oxygen <=> 2'-Hydroxygenistein + [Oxidized NADPH---hemoprotein reductase] + H2O (R06607, EC 1.14.14.90). Catalysed by isoflavone/4'-methoxyisoflavone 2'-hydroxylase: 130821740, 130824092, 130814919, 130815482.

This pathway is Isoflavonoid biosynthesis - Amaranthus tricolor (tampala).
KEGG pathway atri00943
Class: Metabolism > Biosynthesis of other secondary metabolites
